MapMan bin: Cell cycle organisation > organelle division > plastid division > peptidoglycan system > GlcNAc:UDP-N-acetylmuramic acid pentapeptide-PP-undecaprenol formation
Species: Glycine max
Database: MapMan bin assignment (PLAZA 5.0)
Identifier: 13.6.1.8.3
Parent bin: Cell cycle organisation > organelle division > plastid division > peptidoglycan system
Child terms with annotated genes: Cell cycle organisation > organelle division > plastid division > peptidoglycan system > GlcNAc:UDP-N-acetylmuramic acid pentapeptide-PP-undecaprenol formation > enzyme MraY (1); Cell cycle organisation > organelle division > plastid division > peptidoglycan system > GlcNAc:UDP-N-acetylmuramic acid pentapeptide-PP-undecaprenol formation > enzyme MurG (3)

Cell cycle organisation > organelle division > plastid division > peptidoglycan system > GlcNAc:UDP-N-acetylmuramic acid pentapeptide-PP-undecaprenol formation > enzyme MraY (1):
- LOC100811886 (phospho-N-acetylmuramoyl-pentapeptide-transferase homolog)

Cell cycle organisation > organelle division > plastid division > peptidoglycan system > GlcNAc:UDP-N-acetylmuramic acid pentapeptide-PP-undecaprenol formation > enzyme MurG (3):
- Glyma.08G049450
- Glyma.08G049500
- LOC100808262 (UDP-N-acetylglucosamine--N-acetylmuramyl-(pentapeptide) pyrophosphoryl-undecaprenol N-acetylglucosamine transferase)
